Carbon fixation pathways in prokaryotes - Nostoc edaphicum
KEGG pathway ned00720
Organism: Nostoc edaphicum (Prokaryotes > Bacteria > Cyanobacteriota > Nostoc)
Derived from the reference map by orthology, which does not show that the pathway is active here.
Class: Metabolism > Energy metabolism

## Reductive citrate cycle (Arnon-Buchanan cycle) (module M00173, partly present)
Step 1: Acetyl-CoA => Pyruvate. 2 Reduced ferredoxin + Acetyl-CoA + CO2 + 2 H+ <=> 2 Oxidized ferredoxin + Pyruvate + CoA (R01196, EC 1.2.7.1). Catalysed by pyruvate-ferredoxin/flavodoxin oxidoreductase: nifJ (HUN01_04715). Alternatively: Pyruvate + CoA + Oxidized flavodoxin <=> Acetyl-CoA + CO2 + Reduced flavodoxin (R10866, EC 1.2.8.1). Catalysed by pyruvate-ferredoxin/flavodoxin oxidoreductase: nifJ.
Step 2: Pyruvate => Phosphoenolpyruvate. ATP + Pyruvate + H2O <=> AMP + Phosphoenolpyruvate + Orthophosphate (R00199, EC 2.7.9.2). Catalysed by pyruvate, water dikinase: HUN01_07375, ppsA (HUN01_17515), HUN01_30960.
Step 3: Phosphoenolpyruvate => Oxaloacetate. Reaction R00345. No gene is listed for this step.
Step 4: Oxaloacetate => (S)-Malate. (S)-Malate + NAD+ <=> Oxaloacetate + NADH + H+ (R00342, EC 1.1.1.37). Catalysed by malate dehydrogenase: mdh (HUN01_14545).
Step 5: (S)-Malate <=> Fumarate. Reaction R01082. No gene is listed for this step.
Step 6: Fumarate <=> Succinate. Quinone + Succinate <=> Hydroquinone + Fumarate (R02164, EC 1.3.5.1). Catalysed by succinate dehydrogenase flavoprotein subunit: HUN01_16220; succinate dehydrogenase iron-sulfur subunit: HUN01_18015; succinate dehydrogenase cytochrome b subunit: HUN01_26825.
Step 7: Succinate => Succinyl-CoA. ATP + Succinate + CoA <=> ADP + Orthophosphate + Succinyl-CoA (R00405, EC 6.2.1.5). Catalysed by succinyl-CoA synthetase alpha subunit: HUN01_29430; succinyl-CoA synthetase beta subunit: HUN01_29435.
Step 8: Succinyl-CoA => 2-Oxoglutarate. Reaction R01197. No gene is listed for this step.
Step 9: 2-Oxoglutarate => Isocitrate. Isocitrate + NADP+ <=> 2-Oxoglutarate + CO2 + NADPH + H+ (R00267, EC 1.1.1.42). Catalysed by isocitrate dehydrogenase: HUN01_16185.
Step 10: Isocitrate => cis-Aconitate. Isocitrate <=> cis-Aconitate + H2O (R01900, EC 4.2.1.3). Catalysed by aconitate hydratase 2 / 2-methylisocitrate dehydratase: acnB (HUN01_10925).
Step 11: cis-Aconitate => Citrate. Citrate <=> cis-Aconitate + H2O (R01325, EC 4.2.1.3). Catalysed by aconitate hydratase 2 / 2-methylisocitrate dehydratase: acnB.
Step 12: Citrate => (3S)-Citryl-CoA. Reaction R01322. No gene is listed for this step.
Step 13: (3S)-Citryl-CoA => Oxaloacetate + Acetyl-CoA. Reaction R00354. No gene is listed for this step.

## Further reactions
Acetyl-CoA => Malonyl-CoA. ATP + Acetyl-CoA + HCO3- <=> ADP + Orthophosphate + Malonyl-CoA (R00742, EC 6.4.1.2). Catalysed by acetyl-CoA carboxylase, biotin carboxylase subunit: accC (HUN01_17985); acetyl-CoA carboxylase carboxyl transferase subunit alpha: HUN01_28125; acetyl-CoA carboxylase carboxyl transferase subunit beta: HUN01_16490; acetyl-CoA carboxylase biotin carboxyl carrier protein: accB (HUN01_22685).
10-Formyltetrahydrofolate => 5,10-Methenyltetrahydrofolate. 5,10-Methenyltetrahydrofolate + H2O <=> 10-Formyltetrahydrofolate + H+ (R01655, EC 3.5.4.9). Catalysed by methylenetetrahydrofolate dehydrogenase (NADP+) / methenyltetrahydrofolate cyclohydrolase: folD (HUN01_15435).
5,10-Methenyltetrahydrofolate => 5,10-Methylenetetrahydrofolate. 5,10-Methylenetetrahydrofolate + NADP+ <=> 5,10-Methenyltetrahydrofolate + NADPH (R01220, EC 1.5.1.5). Catalysed by methylenetetrahydrofolate dehydrogenase (NADP+) / methenyltetrahydrofolate cyclohydrolase: folD.
5,10-Methylenetetrahydrofolate => 5-Methyltetrahydrofolate. 5-Methyltetrahydrofolate + NAD+ <=> 5,10-Methylenetetrahydrofolate + NADH + H+ (R07168, EC 1.5.1.54). Catalysed by methylenetetrahydrofolate reductase (NADH): HUN01_17180.
Acetyl phosphate <=> Acetate. ATP + Acetate <=> ADP + Acetyl phosphate (R00315, EC 2.7.2.1). Catalysed by acetate kinase: HUN01_08250.
Acetate => Acetyl-CoA. ATP + Acetate + CoA <=> AMP + Diphosphate + Acetyl-CoA (R00235, EC 6.2.1.1). Catalysed by acetyl-CoA synthetase: acs (HUN01_31435).
